XMP biosynthesis via salvage pathway in Alloscardovia macacae

Class: Purine metabolism. Proteins placed by automatic annotation (unreviewed entries).

Sub-pathway: XMP from xanthine
Step 1 of 1: xanthine phosphoribosyltransferase (EC 2.4.2.22). Genes: xpt (ALMA_1356, A0A261F1R1)
  XMP + diphosphate = xanthine + 5-phospho-alpha-D-ribose 1-diphosphate [RHEA:10800]
